Organism: Rattus norvegicus (translated from human by orthology)

Regulation collected from pathway and interaction resources:
- A6KQJ8 inhibits [this gene product] [InnateDB, Macrophage; PMID 15030775, 23625868, 11051551, 11432859, 11536016, 15190255, 15383541, 15456791, 17382568]
- Cop1 inhibits [this gene product] [Macrophage; PMID 11051551, 11432859, 11536016, 15383541]
- Lmx1b induces transcription of [this gene product] [TRRUST, DoRothEA confidence D; PMID 10767331]
- Nfkb1 induces transcription of [this gene product] [TRRUST, DoRothEA confidence D; PMID 18056399]
- Rela induces transcription of [this gene product] [ExTRI, TRRUST, DoRothEA confidence D; PMID 18056399]
- Binding partners, no direction known: Pycard [DeathDomain, HINT, InnateDB, Macrophage; PMID 15030775, 15456791, 23625868, 17382568]; Sugt1 [HINT, InnateDB; PMID 17420470, 17435760]

Target: Nlrp2
Identifier: M0RA38